Araha.3868s0004 targets
Arabidopsis halleri, PlantRegMap

Method: promoter motif matches that lie in conserved elements or pass the FunTFBS conservation filter

Targets with a functional binding site (FunTFBS) (3):
Araha.19845s0012, Araha.11756s0352, Araha.1988s0002

Targets with a motif in a conserved element (39):
Araha.8401s0002, Araha.31379s0001, Araha.28487s0001, Araha.3034s0016, Araha.23752s0005, Araha.0898s0001, Araha.1298s0017, Araha.18637s0002, Araha.1435s0001, Araha.1192s0002, Araha.7254s0003, Araha.0632s0007, Araha.1523s0008, Araha.1407s0025, Araha.4425s0010, Araha.20436s0006, Araha.4814s0002, Araha.7962s0007, Araha.9614s0013, Araha.0330s0010, Araha.20324s0001, Araha.5397s0004, Araha.11664s0005, Araha.47651s0003, Araha.6098s0003,
Araha.16647s0001, Araha.24257s0001, Araha.13920s0010, Araha.11756s0257, Araha.55679s0002, Araha.0689s0017, Araha.22300s0001, Araha.3539s0007, Araha.16261s0008, Araha.7517s0014, Araha.5115s0001, Araha.1523s0009, Araha.7761s0003, Araha.46031s0003
